AGORA2 Flavobacterium cheniae DSM 22462: Vitamin B6 metabolism
Organism: Flavobacterium cheniae DSM 22462
8 reactions and 7 genes.

reaction | equation | compartment | EC | gene rule | PMID
Erythrose 4-phosphate dehydrogenase | D-Erythrose 4-phosphate + H2O + NAD+ <=> 4-Phospho-D-erythronate + 2 H+ + NADH | cytosol | 1.2.1.72 | Flavobacterium_cheniae_DSM_22462__.RAST.CDS.2336 or Flavobacterium_cheniae_DSM_22462__.RAST.CDS.329 or Flavobacterium_cheniae_DSM_22462__.RAST.CDS.2300 | -
pyridoxine 5-phosphate synthase | 3-Amino-2-oxopropyl phosphate + 1-deoxy-D-xylulose 5-phosphate => 2 H2O + H+ + Pyridoxine 5-phosphate + phosphate | cytosol | 2.6.99.2 | Flavobacterium_cheniae_DSM_22462__.RAST.CDS.1173 | -
Pyridoxine 5-Phosphate Oxidase | O2 + Pyridoxine 5-phosphate => Hydrogen peroxide + Pyridoxal 5-phosphate | cytosol | 1.4.3.5 | Flavobacterium_cheniae_DSM_22462__.RAST.CDS.543 | -
pyridoxine 5-phosphate oxidase (anaerboic | NAD+ + Pyridoxine 5-phosphate => H+ + NADH + Pyridoxal 5-phosphate | cytosol | 1.4.3.5 | - | -
Pyridoxine biosynthesis glutamine amidotransferase | Glyceraldehyde 3-phosphate + L-glutamine + D-ribulose 5-phosphate(2-) => L-glutamate + 3 H2O + H+ + phosphate + Pyridoxal 5-phosphate | cytosol | 2.4.2.- | - | -
O-Phospho-4-hydroxy-L-threonine:2-oxoglutarate aminotransferase | L-glutamate + 2-Oxo-3-hydroxy-4-phosphobutanoate <=> 2-Oxoglutarate + O-Phospho-4-hydroxy-L-threonine | cytosol | 2.6.1.52 | Flavobacterium_cheniae_DSM_22462__.RAST.CDS.903 | -
NAD-dependent threonine 4-phosphate dehydrogenase | NAD+ + O-Phospho-4-hydroxy-L-threonine <=> 2-Amino-3-oxo-4-phosphonooxybutyrate + H+ + NADH | cytosol | 1.1.1.262 | Flavobacterium_cheniae_DSM_22462__.RAST.CDS.1715 | -
Pyridoxamine 5-Phosphate Oxidase | H2O + O2 + Pyridoxamine 5-phosphate => Hydrogen peroxide + Ammonium + Pyridoxal 5-phosphate | cytosol | 1.4.3.5 | Flavobacterium_cheniae_DSM_22462__.RAST.CDS.543 | -